L-arginine biosynthesis in Domibacillus epiphyticus

Class: Amino-acid biosynthesis. Proteins placed by automatic annotation (unreviewed entries).

Sub-pathway: N(2)-acetyl-L-ornithine from L-glutamate
Step 1 of 4: amino-acid N-acetyltransferase (EC 2.3.1.1); glutamate N-acetyltransferase (EC 2.3.1.35). Genes: argJ (BTO28_03660, A0A1V2AAZ3)
  L-glutamate + acetyl-CoA = N-acetyl-L-glutamate + CoA + H(+) [RHEA:24292]
  N(2)-acetyl-L-ornithine + L-glutamate = N-acetyl-L-glutamate + L-ornithine [RHEA:15349]
Step 2 of 4: acetylglutamate kinase (EC 2.7.2.8). Genes: argB (BTO28_03470, A0A1V2AAJ6)
  N-acetyl-L-glutamate + ATP = N-acetyl-L-glutamyl 5-phosphate + ADP [RHEA:14629]
Step 3 of 4: N-acetyl-gamma-glutamyl-phosphate reductase (EC 1.2.1.38). Genes: argC (BTO28_03475, A0A1V2AAN9)
  N-acetyl-L-glutamate 5-semialdehyde + phosphate + NADP(+) = N-acetyl-L-glutamyl 5-phosphate + NADPH + H(+) [RHEA:21588]
Step 4 of 4: acetylornithine transaminase (EC 2.6.1.11). Genes: argD (BTO28_03465, A0A1V2AAK2)
  N(2)-acetyl-L-ornithine + 2-oxoglutarate = N-acetyl-L-glutamate 5-semialdehyde + L-glutamate [RHEA:18049]

Sub-pathway: carbamoyl phosphate from bicarbonate
Step 1 of 1: carbamoyl-phosphate synthase (glutamine-hydrolyzing) (EC 6.3.5.5); carbamoyl-phosphate synthase (ammonia) (EC 6.3.4.16). Genes: carB (BTO28_00400, A0A1V2ACH0)
  hydrogencarbonate + L-glutamine + 2 ATP + H2O = carbamoyl phosphate + L-glutamate + 2 ADP + phosphate + 2 H(+) [RHEA:18633]
  hydrogencarbonate + NH4(+) + 2 ATP = carbamoyl phosphate + 2 ADP + phosphate + 2 H(+) [RHEA:18029]

Sub-pathway: L-arginine from L-ornithine and carbamoyl phosphate
Step 2 of 3: argininosuccinate synthase (EC 6.3.4.5). Genes: argG (BTO28_05765, A0A1V2A9F6)
  L-citrulline + L-aspartate + ATP = 2-(N(omega)-L-arginino)succinate + AMP + diphosphate + H(+) [RHEA:10932]
Step 3 of 3: argininosuccinate lyase (EC 4.3.2.1). Genes: argH (BTO28_05770, A0A1V2A8X0)
  2-(N(omega)-L-arginino)succinate = fumarate + L-arginine [RHEA:24020]

Not placed at a step:
Other members. Genes: argR (BTO28_07195, A0A1V2A9P4)
